Chromatin organisation > nucleosome remodeling > ETL1 chromatin remodeling complex > ATPase component Etl1
Brassica napus, MapMan bin assignment (PLAZA 5.0)

Identifier: 12.4.6.1
Parent bin: Chromatin organisation > nucleosome remodeling > ETL1 chromatin remodeling complex

Genes assigned to this bin (2):
- C09p30670
- A09p23800
